Heme synthesis in Neisseria cinerea ATCC 14685
Subsystem of AGORA2 Neisseria cinerea ATCC 14685, a genome-scale metabolic model of Neisseria cinerea ATCC 14685, version 2.01. It holds 7 reactions and 6 genes.
Reactions are grouped by the subsystem they have in other AGORA2 strains.

reaction | equation | compartment | EC | gene rule | PMID
FCLTc: Ferrochelatase, Cytosol | Fe2+ + Protoporphyrin → 2 proton + Protoheme | cytoplasm | - | g.2181.peg.1676 | -
G1SAT: glutamate-1-semialdehyde aminotransferase | L-Glutamate 1-semialdehyde ⇌ 5-Amino-4-oxopentanoate | cytoplasm | 5.4.3.8 | g.2181.peg.912 | -
PPBNGS: Porphobilinogen Synthase | 2 5-Amino-4-oxopentanoate → 2 Water + proton + Porphobilinogen | cytoplasm | 4.2.1.24 | g.2181.peg.901 | -
HMBS: Hydroxymethylbilane Synthase | Water + 4 Porphobilinogen → Hydroxymethylbilane + 4 Ammonium | cytoplasm | 2.5.1.61, 4.3.1.8 | g.2181.peg.1527 | -
UPP3S: Uroporphyrinogen-Iii Synthase | Hydroxymethylbilane → Water + Uroporphyrinogen III | cytoplasm | 4.2.1.75 | g.2181.peg.703 | -
UPPDC1: Uroporphyrinogen Decarboxylase (Uroporphyrinogen Iii) | 4 proton + Uroporphyrinogen III → 4 Carbon dioxide + Coproporphyrinogen III | cytoplasm | 4.1.1.37 | g.2181.peg.439 | -
UPPDC2b: uroporphyrinogen decarboxylase (uroporphyrinogen I) | UroporphyrinogenI + 4 proton → 4 Carbon dioxide + Coproporphyrinogen I | cytoplasm | 4.1.1.37 | g.2181.peg.439 | -

Genes: g.2181.peg.1676, g.2181.peg.912, g.2181.peg.1527, g.2181.peg.901, g.2181.peg.703, g.2181.peg.439